Organism: Zostera marina
Source: ZmarinaCyc enzyme list, placed on PMN pathways by enzyme name (computationally predicted pathway/genome database)

Reactions in order:
1. thiamine + ATP => H+ + thiamine diphosphate + AMP (EC 2.7.6.2)
   enzyme: thiamine pyrophosphokinase, encoded by Zosma05g07280, Zosma02g22440

Genes (2): Zosma05g07280, Zosma02g22440

Pathway name: thiamine salvage III

Identifier: PWY-6898
Synonyms: thiamin salvage III
Pathway class: Thiamine Diphosphate Salvage
Evidence in the reference record: computational
